# Ubiquinone and other terpenoid-quinone biosynthesis - Saccharolobus shibatae
KEGG pathway sshi00130
Organism: Saccharolobus shibatae (Prokaryotes > Archaea > Thermoproteota > Saccharolobus)
Genes are placed on KEGG's reference pathway by orthology. The organism may not use every step.
Class: Metabolism > Metabolism of cofactors and vitamins

Ubiquinone (UQ), also called coenzyme Q, and plastoquinone (PQ) are electron carriers in oxidative phosphorylation and photosynthesis, respectively. The quinoid nucleus of ubiquinone is derived from the shikimate pathway; 4-hydroxybenzoate is directly formed from chorismate in bacteria, while it can be formed from either chorismate or tyrosine in yeast. The following biosynthesis of terpenoid moiety involves reactions of prenylation, decarboxylation, and three hydroxylations alternating with three methylations. The order of these reactions are somewhat different between bacteria and yeast. Phylloquinone (vitamin K1), menaquinone (vitamin K2), and tocopherol (vitamin E) are fat-soluble vitamins. Phylloquinone is a compound present in all photosynthetic plants serving as a cofactor for photosystem I-mediated electron transport. Menaquinone is an obligatory component of the electron-transfer pathway in bacteria.

Reactions:
4-Hydroxybenzoate + all-trans-Polyprenyl diphosphate => 4-Hydroxy-3-polyprenylbenzoate. all-trans-Polyprenyl diphosphate + 4-Hydroxybenzoate <=> 4-Hydroxy-3-polyprenylbenzoate + Diphosphate (R05000, EC 2.5.1.39). Catalysed by 4-hydroxybenzoate polyprenyltransferase: J5U23_00127.
2-Methoxy-6-all-trans-polyprenyl-1,4-benzoquinol => 5-Methoxy-2-methyl-3-(all-trans-polyprenyl)benzene-1,4-diol. S-Adenosyl-L-methionine + 2-Methoxy-6-all-trans-polyprenyl-1,4-benzoquinol <=> S-Adenosyl-L-homocysteine + 5-Methoxy-2-methyl-3-(all-trans-polyprenyl)benzene-1,4-diol (R09737, EC 2.1.1.201). Catalysed by demethylmenaquinone methyltransferase / 2-methoxy-6-polyprenyl-1,4-benzoquinol methylase: J5U23_02149.
Demethylmenaquinol => Menaquinol. Demethylmenaquinol + S-Adenosyl-L-methionine <=> Menaquinol + S-Adenosyl-L-homocysteine (R09736, EC 2.1.1.163). Catalysed by demethylmenaquinone methyltransferase / 2-methoxy-6-polyprenyl-1,4-benzoquinol methylase: J5U23_02149.
4-Hydroxy-3-polyprenylbenzoate => 2-Polyprenylphenol. 2-Polyprenylphenol + CO2 <=> 4-Hydroxy-3-polyprenylbenzoate (R04985, EC 4.1.1.98). Catalysed by 4-hydroxy-3-polyprenylbenzoate decarboxylase: J5U23_02593; flavin prenyltransferase: J5U23_03001.
Phylloquinone => Phylloquinol. Phylloquinone + NADH + H+ <=> Phylloquinol + NAD+ (R03816, EC 1.6.5.2). Catalysed by NAD(P)H dehydrogenase (quinone): J5U23_00339.
Menaquinone => Menaquinol. Menaquinone + H+ + NADH <=> Menaquinol + NAD+ (R02964, EC 1.6.5.2). Catalysed by NAD(P)H dehydrogenase (quinone): J5U23_00339.
2-Polyprenyl-6-methoxy-1,4-benzoquinone + S-Adenosyl-L-methionine <=> 2-Polyprenyl-3-methyl-6-methoxy-1,4-benzoquinone + S-Adenosyl-L-homocysteine (R08774). Catalysed by demethylmenaquinone methyltransferase / 2-methoxy-6-polyprenyl-1,4-benzoquinol methylase: J5U23_02149.
